Proteasome - Mycolicibacterium mageritense
KEGG pathway mmat03050
Organism: Mycolicibacterium mageritense (Prokaryotes > Bacteria > Actinomycetota > Mycolicibacterium)
Derived from the reference map by orthology, which does not show that the pathway is active here.
Class: Genetic Information Processing > Folding, sorting and degradation

[Genes]
  prcA (MMAGJ_70950): proteasome alpha subunit [K03432; EC 3.4.25.1]
  prcB (MMAGJ_70960): proteasome beta subunit [K03433; EC 3.4.25.1]
  mpa (MMAGJ_71070): proteasome-associated ATPase [K13527]
